EMBL GEMs Clostridium tepidum IEH 97212: Fatty Acid Metabolism
Organism: Clostridium tepidum IEH 97212
3 reactions.
The model file names no subsystems; reactions are grouped by the subsystem or pathway that their identifiers have in BiGG, VMH, KEGG or MetaCyc, so a group may be only a fragment of its pathway.

- H+ + NADPH + O2 + Palmitoyl-CoA (n-C16:0CoA) => 2 H2O + Hexadecenoyl-CoA (n-C16:1CoA) + NADP+ in the cytosol. Palmitoyl CoA desaturase  n C160CoA   n C161CoA (EC 1.14.19.1), no gene assigned.
- ATP + 9 CoA + 7 FAD + 8 H2O + 8 NAD+ + Octadecenoate (n-C18:1) => 9 Acetyl-CoA + AMP + 7 FADH2 + 8 H+ + 8 NADH + Diphosphate in the cytosol. FAO10, no gene assigned.
- H2O + Phosphatidylethanolamine (dioctadecanoyl, n-C18:0) => 2-Acyl-sn-glycero-3-phosphoethanolamine (n-C18:0) + H+ + Octadecanoate (n-C18:0) in the cytosol. PLIPA1E180 (EC 3.1.1.32), no gene assigned.